Hydrogen sulfide biosynthesis in Aromatoleum tolulyticum

Class: Sulfur metabolism. Proteins placed by automatic annotation (unreviewed entries).

Sub-pathway: sulfite from sulfate
Step 1 of 3: sulfate adenylyltransferase (EC 2.7.7.4). Genes: cysD (SAMN05421829_106217, A0A1N6VBB9)
  sulfate + ATP + H(+) = adenosine 5'-phosphosulfate + diphosphate [RHEA:18133]
Step 1 of 3: sulfate adenylyltransferase (EC 2.7.7.4); adenylyl-sulfate kinase (EC 2.7.1.25). Genes: cysC (SAMN05421829_106218, A0A1N6VAP6)
  sulfate + ATP + H(+) = adenosine 5'-phosphosulfate + diphosphate [RHEA:18133]
  adenosine 5'-phosphosulfate + ATP = 3'-phosphoadenylyl sulfate + ADP + H(+) [RHEA:24152]
